A KEGG organism pathway
Organism: Psychrobacillus psychrotolerans (Prokaryotes > Bacteria > Bacilli > Psychrobacillus)
The steps and any description are KEGG's general ones. This genome's genes are matched to them by orthology.
Only part of this genome's gene assignments is listed here.

Reactions:
- 5'-Phosphoribosyl-N-formylglycinamide => 2-(Formamido)-N1-(5'-phosphoribosyl)acetamidine. ATP + 5'-Phosphoribosyl-N-formylglycinamide + L-Glutamine + H2O <=> ADP + Orthophosphate + 2-(Formamido)-N1-(5'-phosphoribosyl)acetamidine + L-Glutamate (R04463, EC 6.3.5.3). Catalysed by phosphoribosylformylglycinamidine synthase subunit PurL: purL (ACN6MU_00090).
- 2-(Formamido)-N1-(5'-phosphoribosyl)acetamidine => Aminoimidazole ribotide. ATP + 2-(Formamido)-N1-(5'-phosphoribosyl)acetamidine <=> ADP + Orthophosphate + Aminoimidazole ribotide (R04208, EC 6.3.3.1). Catalysed by phosphoribosylformylglycinamidine cyclo-ligase: purM (ACN6MU_00100).
- 1-(5'-Phosphoribosyl)-5-amino-4-(N-succinocarboxamide)-imidazole <=> 1-(5'-Phosphoribosyl)-5-amino-4-imidazolecarboxamide. 1-(5'-Phosphoribosyl)-5-amino-4-(N-succinocarboxamide)-imidazole <=> Fumarate + 1-(5'-Phosphoribosyl)-5-amino-4-imidazolecarboxamide (R04559, EC 4.3.2.2). Catalysed by adenylosuccinate lyase: purB (ACN6MU_00070).
- N6-(1,2-Dicarboxyethyl)-AMP => AMP. N6-(1,2-Dicarboxyethyl)-AMP <=> Fumarate + AMP (R01083, EC 4.3.2.2). Catalysed by adenylosuccinate lyase: purB.
- Xanthosine 5'-phosphate => GMP. ATP + Xanthosine 5'-phosphate + Ammonia <=> AMP + Diphosphate + GMP (R01230, EC 6.3.5.2). Catalysed by GMP synthase (glutamine-hydrolysing): guaA (ACN6MU_00015).
- Xanthosine 5'-phosphate => GMP. ATP + Xanthosine 5'-phosphate + L-Glutamine + H2O <=> AMP + Diphosphate + GMP + L-Glutamate (R01231, EC 6.3.5.2). Catalysed by GMP synthase (glutamine-hydrolysing): guaA.
- Hypoxanthine => IMP. IMP + Diphosphate <=> Hypoxanthine + 5-Phospho-alpha-D-ribose 1-diphosphate (R01132, EC 2.4.2.8). Catalysed by hypoxanthine phosphoribosyltransferase: hpt (ACN6MU_15440).
- Xanthine => Xanthosine 5'-phosphate. Xanthosine 5'-phosphate + Diphosphate <=> Xanthine + 5-Phospho-alpha-D-ribose 1-diphosphate (R02142, EC 2.4.2.8). Catalysed by hypoxanthine phosphoribosyltransferase: hpt.
- GMP => IMP. IMP + Ammonia + NADP+ <=> GMP + NADPH + H+ (R01134, EC 1.7.1.7). Catalysed by GMP reductase: guaC (ACN6MU_01225).
- Guanine => GMP. GMP + Diphosphate <=> Guanine + 5-Phospho-alpha-D-ribose 1-diphosphate (R01229, EC 2.4.2.8). Catalysed by hypoxanthine phosphoribosyltransferase: hpt.
- N6-Succino-2-amino-2'-deoxyadenylate => dZMP. N6-Succino-2-amino-2'-deoxyadenylate <=> dZMP + Fumarate (R12851, EC 4.3.2.2). Catalysed by adenylosuccinate lyase: purB.

The pathway described above: Purine metabolism - Psychrobacillus psychrotolerans
KEGG pathway ppst00230
Class: Metabolism > Nucleotide metabolism

Modules complete in this genome:
- De novo purine biosynthesis, PRPP + glutamine => IMP (M00048)
